Gut microbiome atlas model msp_0667: Reactions with no subsystem (part 1 of 2)
Organism: unclassified Prevotellaceae (metagenomic species pangenome msp_0667)
381 reactions.

1. Cyclobutadipyrimidine (in DNA) pyrimidine-lyase, EC 4.1.99.3
   Cyclobutadipyrimidine <=> 2 H+ + 2 Pyrimidine 5'-deoxynucleotide  (cytosol)

2. Raffinose:raffinose alpha-D-galactosyltransferase, EC 2.4.1.166
   2 Melitose <=> Sucrose + 1F-alpha-D-Galactosylraffinose  (cytosol)

3. NADH:hydrogen-peroxide oxidoreductase, EC 1.11.1.1
   NADH + H2O2 + H+ => 2 H2O + NAD  (cytosol)

4. Triphosphate phosphohydrolase, EC 3.6.1.25, 3.6.1.1
   Phosphate + PPi => H2O + Triphosphate  (cytosol)

5. adenylate kinase (Inorganic triphosphate), EC 2.7.4.3
   AMP + H+ + Triphosphate <=> ADP + PPi  (cytosol)

6. Adenosine 3',5'-bisphosphate 3'(2')-phosphohydrolase, EC 3.1.3.7
   H2O + Adenosine 3-5-bisphosphate => Phosphate + AMP + H+  (cytosol)

7. ATP:D-fructose 6-phosphotransferase, EC 2.7.1.1, 2.7.1.4
   ATP + D-Fructose => ADP + D-fructose-6-phosphate  (cytosol)

8. Pyrophosphate:D-fructose-6-phosphate 1-phosphotransferase, EC 2.7.1.90
   PPi + D-fructose-6-phosphate => Phosphate + H+ + D-fructose-1,6-bisphosphate  (cytosol)

9. CTP:D-fructose-6-phosphate 1-phosphotransferase, EC 2.7.1.11
   CTP + D-fructose-6-phosphate => CDP + D-fructose-1,6-bisphosphate  (cytosol)

10. UTP:D-fructose-6-phosphate 1-phosphotransferase, EC 2.7.1.11
   UTP + D-fructose-6-phosphate => UDP + D-fructose-1,6-bisphosphate  (cytosol)

11. ITP:D-fructose-6-phosphate 1-phosphotransferase, EC 2.7.1.11
   ITP + D-fructose-6-phosphate => IDP + D-fructose-1,6-bisphosphate  (cytosol)

12. adentylate kinase (ITP), EC 2.7.4.3
   AMP + ITP <=> ADP + IDP  (cytosol)

13. D-Glucose-6-phosphate ketol-isomerase, EC 5.3.1.9
   D-glucose-6-phosphate <=> D-fructose-6-phosphate  (cytosol)

14. D-Mannose-6-phosphate ketol-isomerase, EC 5.3.1.8
   D-mannose-6-phosphate <=> D-fructose-6-phosphate  (cytosol)

15. trans-1,2-dihydrobenzene-1,2-diol:NADP+ oxidoreductase, EC 1.3.1.20
   NADP + trans-1,2-Dihydrobenzene-1,2-diol => NADPH + H+ + Catechol  (cytosol)

16. Glycerophosphodiester glycerophosphohydrolase, EC 3.1.4.46
   H2O + Glycerophosphodiester => Alcohol + Glycerol-3-phosphate  (cytosol)

17. thiol-containing-reductant:hydroperoxide oxidoreductase, EC 1.11.1.15
   H2O + Alcohol + R-S-S-R => 2 RSH + ROOH  (cytosol)

18. thiol-containing-reductant:hydroperoxide oxidoreductase, EC 1.11.1.15
   2 RSH + ROOH <=> H2O + ROH + R-S-S-R  (cytosol)

19. Glycerone phosphate phosphohydrolase (alkaline optimum), EC 3.1.3.1
   H2O + Glycerone-phosphate => Phosphate + H+ + Glycerone  (cytosol)

20. 2-Methylpropanoyl-CoA CoA-carbonylmutase, EC 5.4.99.13
   Isobutyryl-CoA <=> Butyryl-CoA  (cytosol)

21. sn-Glycero-3-phospho-1-inositol glycerophosphohydrolase, EC 3.1.4.44, 3.1.4.46
   H2O + sn-glycero-3-Phospho-1-inositol => Glycerol-3-phosphate + L-Inositol  (cytosol)

22. 5-Methyltetrahyfrofolate:(acceptor) oxidoreductase, EC 1.5.1.20, 1.7.99.5
   5-10-Methylenetetrahydrofolate + FADH2 <=> FAD + 5-Methyltetrahydrofolate  (cytosol)

23. Biomass_Bacteria
   54.613 H2O + 59.98 ATP + 0.001787 NAD + 4.5e-05 NADH + 0.000335 NADPH + 0.000112 NADP + 0.000168 CoA + 0.01128 NH3 + 0.000223 FAD + 0.000223 Pyridoxal phosphate + 0.000223 S-Adenosyl-L-methionine + 0.000279 Acetyl-CoA + 0.2557 L-Glutamate + 0.000223 Heme + 0.003008 Mn2+ + 0.5953 Glycine + 0.003008 Zn2+ + 0.4991 L-Alanine + 0.2091 GTP + 0.3334 L-Lysine + 0.2342 L-Aspartate + 0.000223 GSH + 0.00376 Sulfate + 0.2874 L-Arginine + 0.1298 CTP + 0.2557 L-Glutamine + 0.2097 L-Serine + 0.000223 TPP + 0.003008 Cu2+ + 0.1493 L-Methionine + 0.1401 UTP + 0.004512 Ca2+ + 0.05523 L-Tryptophan + 0.18 L-Phenylalanine + 0.134 L-Tyrosine + 3.1e-05 Malonyl-CoA + 9.8e-05 Succinyl-CoA + 0.08899 L-Cysteine + 0.000223 Tetrahydrofolate + 0.004512 Cl- + 0.4378 L-Leucine + 0.02481 dATP + 0.03327 Putrescine + 0.0921 L-Histidine + 0.000223 5-10-Methylenetetrahydrofolate + 0.2148 L-Proline + 0.2342 L-Asparagine + 0.003008 Co2+ + 0.4119 L-Valine + 0.2465 L-Threonine + 0.000223 10-Formyltetrahydrofolate + 0.000223 Chorismate + 0.000223 Riboflavin + 0.02561 dGTP + 0.007519 Mg + 0.006744 Spermidine + 0.2823 L-Isoleucine + 0.000223 5-Methyltetrahydrofolate + 0.02561 dCTP + 0.02481 TTP + 0.000223 Siroheme + 5.5e-05 Bactoprenyl diphosphate + 0.006767 Fe2+ + 0.006767 fe3 + 0.001345 two linked disacharide tripeptide murein units (uncrosslinked, middle of chain) + 0.000605 two disacharide linked murein units, tripeptide crosslinked tetrapeptide (A2pm->D-ala) (middle of chain) + 0.005381 two linked disacharide tetrapeptide murein units (uncrosslinked, middle of chain) + 0.005448 two disacharide linked murein units, tetrapeptide corsslinked tetrapeptide (A2pm->D-ala) (middle of chain) + 0.000673 three disacharide linked murein units (tetrapeptide crosslinked tetrapeptide (A2pm->D-ala) & tetrapeptide corsslinked tetrapeptide (A2pm->D-ala)) (middle of chain) => 59.81 ADP + 58.8062 Phosphate + 0.7498 PPi + 59.81 H+ + Biomass  (cytosol)

24. Phenol sulfate sulfohydrolase, EC 3.1.6.1
   H2O + Arylsulfate => Sulfate + H+ + Phenol  (cytosol)

25. Sulfate adenyltransferase, EC 2.7.7.4
   H2O + ATP + GTP + Sulfate => Phosphate + PPi + GDP + APS  (cytosol)

26. Cystathionine L-homocysteine-lyase (deaminating), EC 4.4.1.8
   H2O + Cystathionine <=> NH3 + Pyruvate + Homocysteine  (cytosol)

27. 2-Acetolactate pyruvate-lyase (carboxylating), EC 2.2.1.6
   TPP + ALCTT <=> Pyruvate + 2-Hydroxyethyl-ThPP  (cytosol)

28. rxn05938, EC 1.2.7.1
   CoA + Pyruvate + Oxidizedferredoxin => CO2 + Acetyl-CoA + H+ + Reducedferredoxin  (cytosol)

29. Acetyl-CoA:maltose O-acetyltransferase, EC 2.3.1.79
   Acetyl-CoA + Maltose => CoA + Acetyl-maltose  (cytosol)

30. Acetyl-CoA:chloramphenicol O3-acetyltransferase, EC 2.3.1.28
   Acetyl-CoA + Chloramphenicol => CoA + Chloramphenicol 3-acetate  (cytosol)

31. Acyl-CoA:beta-D-galactoside 6-acetyltransferase, EC 2.3.1.18
   Acetyl-CoA + beta-D-Galactoside => CoA + 6-Acetyl-beta-D-galactoside  (cytosol)

32. Acetyl-CoA:2-deoxystreptamine-antibiotic N3'-acetyltransferase, EC 2.3.1.81
   Acetyl-CoA + 2-Deoxystreptamine antibiotic => CoA + N3'-Acetyl-2-deoxystreptamine antibiotic  (cytosol)

33. Acetyl-CoA:heparan-alpha-D-glucosaminide N-acetyltransferase, EC 2.3.1.78
   Acetyl-CoA + Heparan sulfate alpha-D-glucosaminide <=> CoA + Heparan sulfate N-acetyl-alpha-D-glucosaminide  (cytosol)

34. D-glucose O-acetyltransferase, EC 2.3.1.79
   Acetyl-CoA + D-Glucose => CoA + 6-Acetyl-D-glucose  (cytosol)

35. Spermidine acetyltransferase (N8), EC 2.3.1.57
   Acetyl-CoA + Spermidine => CoA + H+ + N8-Acetylspermidine  (cytosol)

36. Spermidine acetyltransferase (spermine), EC 2.3.1.57
   2 Acetyl-CoA + Spermine => 2 CoA + 2 H+ + N1,N12-Diacetylspermine  (cytosol)

37. acetyl-CoA:phosphinothricin N-acetyltransferase, EC 2.3.1.183
   Acetyl-CoA + Phosphinothricin <=> CoA + N-Acetylphinothricin  (cytosol)

38. L-Glutamate:ferredoxin oxidoreductase (transaminating), EC 1.4.7.1
   2 L-Glutamate + Oxidizedferredoxin <=> 2-Oxoglutarate + L-Glutamine + 2 H+ + Reducedferredoxin  (cytosol)

39. 4-Hydroxy-L-glutamate:2-oxoglutarate aminotransferase, EC 2.6.1.23, 2.6.1.1
   2-Oxoglutarate + 4-Hydroxy-L-glutamate <=> L-Glutamate + 4-Hydroxy-2-oxoglutarate  (cytosol)

40. 10-Formyltetrahydrofolate:L-glutamate ligase (ADP-forming), EC 6.3.2.12, 6.3.2.17
   ATP + L-Glutamate + 10-Formyltetrahydrofolate => ADP + Phosphate + H+ + 10-Formyl-THF-L-glutamate  (cytosol)

41. 10-Formyltetrahydrofolyl L-glutamate:L-glutamate gamma-ligase, EC 6.3.2.17
   ATP + L-Glutamate + 10-Formyl-THF-L-glutamate => ADP + Phosphate + H+ + 10-Formyl-THF-polyglutamate  (cytosol)

42. Oxalosuccinate:NADP+ oxidoreductase (decarboxylating), EC 1.1.1.42
   NADPH + CO2 + 2-Oxoglutarate => NADP + 2 H+ + Oxalosuccinate  (cytosol)

43. 2-oxoglutarate synthase (rev), EC 1.2.7.3
   CO2 + H+ + Succinyl-CoA + Reducedferredoxin <=> CoA + 2-Oxoglutarate + Oxidizedferredoxin  (cytosol)

44. rxn11732, EC 1.1.1.95
   NADH + 2-Oxoglutarate + H+ => NAD + 2-Hydroxyglutarate  (cytosol)

45. Reduced ferredoxin:H+ oxidoreductase, EC 1.12.7.2
   2 Oxidizedferredoxin + H2 => 2 H+ + 2 Reducedferredoxin  (cytosol)

46. 2-oxobutanoate:ferredoxin 2-oxidoreductase (CoA-propionylating), EC 1.2.7.1, 1.2.7.2
   CoA + 2-Oxobutyrate + Oxidizedferredoxin <=> CO2 + H+ + Propionyl-CoA + Reducedferredoxin  (cytosol)

47. Ferredoxin:NAD oxidoreductase, EC 1.18.1.3
   NADH + Oxidizedferredoxin => NAD + H+ + Reducedferredoxin  (cytosol)

48. PDH2, EC 1.2.7.1
   CoA + Pyruvate + FMN + H+ => CO2 + Acetyl-CoA + FMNH2  (cytosol)

49. TMDSf, EC 2.1.1.45
   5-10-Methylenetetrahydrofolate + dUMP + FMNH2 <=> FMN + Tetrahydrofolate + dTMP  (cytosol)

50. 5,6,7,8-Tetrahydrofolate:NAD+ oxidoreductase, EC 1.5.1.3
   NAD + Tetrahydrofolate => NADH + 3 H+ + Folate  (cytosol)

51. 5,6,7,8-Tetrahydrofolate:NADP+ oxidoreductase, EC 1.5.1.3
   NADP + Tetrahydrofolate => NADPH + 3 H+ + Folate  (cytosol)

52. rxn90005, EC 2.7.1.40
   Pyruvate + TTP <=> Phosphoenolpyruvate + dTDP  (cytosol)

53. (S)-2-Aceto-2-hydroxybutanoate pyruvate-lyase (carboxylating), EC 2.2.1.6
   2-Oxobutyrate + 2-Hydroxyethyl-ThPP => TPP + 2-Aceto-2-hydroxybutanoate  (cytosol)

54. D-xylulose-5-phosphate:thiamin diphosphate, EC 2.2.1.1, 2.2.1.3
   TPP + D-Xylulose5-phosphate <=> Glyceraldehyde3-phosphate + 2-(1,2-Dihydroxyethyl)-TPP  (cytosol)

55. D-Sedoheptulose-7-phosphate:thiamin diphosphate, EC 2.2.1.1
   TPP + Sedoheptulose7-phosphate <=> ribose-5-phosphate + 2-(1,2-Dihydroxyethyl)-TPP  (cytosol)

56. thiamin diphosphatase, extracellular, EC 3.1.3.2
   2 H2O + TPP => 2 Phosphate + 2 H+ + Thiamin  (cytosol)

57. S-(5-deoxy-D-ribos-5-yl)-L-homocysteine homocysteine-lyase, EC 4.4.1.21
   H2O + S-Ribosylhomocysteine => D-Ribose + Homocysteine  (cytosol)

58. Lactose 6-phosphate galactohydrolase, EC 3.2.1.23
   H2O + Lactose-6-phosphate => Phosphate + H+ + LACT  (cytosol)

59. Lactose galactohydrolase, EC 3.2.1.108, 3.2.1.23
   H2O + LACT => D-Glucose + Galactose  (cytosol)

60. Amylomaltase (maltohexaose), EC 2.4.1.25
   Maltose + Maltohexaose <=> D-Glucose + Maltoheptaose  (cytosol)

61. Glucokinase, EC 2.7.1.2
   ATP + D-Glucose => ADP + beta-D-Glucose 6-phosphate  (cytosol)

62. beta-glucosidase (methyl-alpha-D-glucoside), EC 3.2.1.21
   H2O + alpha-Methyl-D-glucoside <=> D-Glucose + Methanol  (cytosol)

63. beta-glucosidase, EC 3.2.1.21
   H2O + beta-Methylglucoside <=> D-Glucose + Methanol  (cytosol)

64. Protein-L-glutamate-O4-methyl-ester acylhydrolase, EC 3.1.1.61
   H2O + Protein glutamate methyl ester <=> H+ + Methanol + Protein glutamate  (cytosol)

65. S-Adenosyl-L-methionine:protein-L-glutamate O-methyltransferase, EC 2.1.1.80
   S-Adenosyl-L-methionine + Protein glutamate => S-Adenosyl-homocysteine + Protein glutamate methyl ester  (cytosol)

66. S-adenosyl-L-methionine:cobalt-factor-II C20-methyltransferase, EC 2.1.1.151
   S-Adenosyl-L-methionine + Cobalt-precorrin 2 <=> S-Adenosyl-homocysteine + H+ + Cobalt-precorrin 3  (cytosol)

67. precorrin-6Y C5,15-methyltransferase (decarboxylating), EC 2.1.1.132
   2 S-Adenosyl-L-methionine + Cobalt-precorrin 6B <=> CO2 + 2 S-Adenosyl-homocysteine + H+ + Cobalt-precorrin 8  (cytosol)

68. uroporphyrinogen methyltransferase, EC 2.1.1.107
   2 S-Adenosyl-L-methionine + UroporphyrinogenIII <=> 2 S-Adenosyl-homocysteine + 4 H+ + Sirohydrochlorin  (cytosol)

69. S-adenosyl-L-methionine:dTDP-3-amino-3,4,6-trideoxy-D-glucoseN-methyltransferase (dTDP-D-desosamine-forming), EC 2.1.1.-
   2 S-Adenosyl-L-methionine + dTDP-3-amino-3,4,6-trideoxy-D-glucose <=> 2 S-Adenosyl-homocysteine + dTDP-alpha-D-desosamine  (cytosol)

70. sirohydrochlorin ferrochelatase
   Fe2+ + Sirohydrochlorin <=> 2 H+ + Siroheme  (cytosol)

71. D-Galactose:oxygen 6-oxidoreductase, EC 1.1.3.9
   O2 + Galactose => H2O2 + D-galacto-Hexodialdose  (cytosol)

72. aldose-1-epimerase, EC 5.1.3.3
   beta D-Galactose <=> Galactose  (cytosol)

73. butanoate:NAD+ delta2-oxidoreductase, EC 1.3.1.31
   NADH + H+ + 2-Butenoate => NAD + Butyrate  (cytosol)

74. N-Acyl-O-acetylneuraminate O-acetylesterase, EC 3.1.1.53
   H2O + N-Acetyl-O-acetylneuraminate => Acetate + H+ + Neu5Ac  (cytosol)

75. CTP:Sedoheptulose 7-phosphate 1-phosphotransferase, EC 2.7.1.11
   CTP + Sedoheptulose7-phosphate => CDP + Sedoheptulose 1,7-bisphosphate  (cytosol)

76. UTP:Sedoheptulose 7-phosphate 1-phosphotransferase, EC 2.7.1.11
   UTP + Sedoheptulose7-phosphate => UDP + Sedoheptulose 1,7-bisphosphate  (cytosol)

77. ITP:Sedoheptulose 7-phosphate 1-phosphotransferase, EC 2.7.1.11
   ITP + Sedoheptulose7-phosphate => IDP + Sedoheptulose 1,7-bisphosphate  (cytosol)

78. Pyrimidine-5'-nucleotide phosphoribo(deoxyribo)hydrolase, EC 3.2.2.10
   H2O + Pyrimidine 5'-nucleotide => 3 H+ + ribose-5-phosphate + Pyrimidine  (cytosol)

79. Purine nucleoside:orthophosphate ribosyltransferase, EC 2.4.2.1
   Phosphate + H+ + Nebularine <=> Purine + Ribose 1-phosphate  (cytosol)

80. Shikimate:NADP+ 5-oxidoreductase, EC 1.1.1.25
   NADPH + H+ + 5-Dehydroshikimate => NADP + Shikimate  (cytosol)

81. D-O-Phosphoserine phosphohydrolase, EC 3.1.3.3
   H2O + D-O-Phosphoserine => Phosphate + H+ + D-Serine  (cytosol)

82. 2-Propyn-1-al:NAD+ oxidoreductase, EC 1.2.1.3
   H2O + NAD + 2-Propyn-1-al => NADH + 2 H+ + Propynoate  (cytosol)

83. dTDPglucose 4-epimerase, EC 5.1.3.2
   dTDPglucose <=> dTDP-galactose  (cytosol)

84. 2-Acetolactate methylmutase, EC 5.4.99.3, 1.1.1.86
   2-Oxo-3-hydroxyisovalerate => ALCTT  (cytosol)

85. 3'-Ribonucleotide phosphohydrolase, EC 3.1.3.6
   H2O + 3'-Ribonucleotide => Phosphate + H+ + Ribonucleoside  (cytosol)

86. Nucleoside-2',3'-cyclic-phosphate 3'-nucleotidohydrolase, EC 3.1.4.16
   H2O + 2',3'-Cyclic nucleotide => Nucleoside 3'-phosphate  (cytosol)

87. Galactosylglycerol galactohydrolase, EC 3.2.1.23
   H2O + Galactosylglycerol => Glycerol + Galactose  (cytosol)

88. Digalactosylceramide galactohydrolase, EC 3.2.1.22
   H2O + Digalactosylceramide => Galactose + Cerebroside  (cytosol)

89. L-Glutaminyl-peptide gamma-gluramyltransferase (cyclizing), EC 2.3.2.5
   H+ + L-Glutaminyl-peptide => NH3 + 5-Oxoprolyl-peptide  (cytosol)

90. N-Acetylmuramoyl-Ala amidohydrolase, EC 3.5.1.28
   H2O + N-Acetylmuramoyl-Ala <=> L-Alanine + N-Acetyl-D-muramoate  (cytosol)

91. N-Acetylmuramoyl-Ala amidohydrolase, EC 3.5.1.28
   H2O + N-Acetylmuramoyl-Ala <=> L-Alanine + N-Acetylmuramate  (cytosol)

92. Trihexosylceramide N-acetylhexosaminohydrolase, EC 3.2.1.52
   H2O + Globoside => N-Acetyl-D-chondrosamine + Trihexosylceramide  (cytosol)

93. 3-Phospho-D-erythronate hydro-lyase, EC 4.2.1.11
   3-Phospho-D-erythronate <=> H2O + Phosphoenol-4-deoxy-3-tetrulosonate  (cytosol)

94. (S)-4-Amino-5-oxopentanoate:NADP+ 5-oxidoreductase, EC 1.2.1.41
   NADP + Phosphate + L-Glutamate1-semialdehyde <=> NADPH + L-Glutamyl 1-phosphate  (cytosol)

95. Androstan-3alpha,17beta-diol:NAD+ oxidoreductase, EC 1.1.1.53
   NADH + H+ + Androstanolone => NAD + Androstan-3alpha,17beta-diol  (cytosol)

96. UDPgalactose:beta-D-galactosyl-1,4-N-acetyl-D-glucosamine, EC 2.4.1.87
   UDP-galactose + N-Acetyllactosamine <=> UDP + alpha-D-Galactosyl-1,3-beta-D-galactosyl-1,4-N-acetyl-D-glucosamine  (cytosol)

97. UDPgalactose:beta-D-galactosyl-beta-1,4-N-acetyl-D-glucosaminyl-, EC 2.4.1.87
   UDP-galactose + beta-D-Galactosyl-beta-1,4-N-acetyl-D-glucosaminylglycopeptide <=> UDP + alpha-D-Galactosyl-1,3-D-galactosylbeta-1,4-N-acetyglucosaminyl- glycopeptide  (cytosol)

98. ATP:L-methione S-adenosyltransferase, EC 2.5.1.6
   H2O + ATP + Selenomethionine <=> Phosphate + PPi + Se-Adenosylselenomethionine  (cytosol)

99. dTDP-6-deoxy-L-mannose:NADP+ 4-oxidoreductase, EC 1.1.1.133
   NADPH + H+ + GDP-4-oxo-L-rhamnose => NADP + GDP-L-rhamnose  (cytosol)

100. rxn03282, EC 1.1.1.1
   NAD + 5beta-Cholestane-3alpha,7alpha,26-triol <=> NADH + H+ + 3alpha,7alpha-Dihydroxy-5beta-cholestan-26-al  (cytosol)

101. 3alpha,7alpha-Dihydroxy-5beta-cholestan-26-al:NAD+ oxidoreductase, EC 1.2.1.3
   H2O + NAD + 3alpha,7alpha-Dihydroxy-5beta-cholestan-26-al => NADH + 2 H+ + 3alpha,7alpha-Dihydroxy-5beta-cholestanate  (cytosol)

102. Bilirubin beta-diglucuronide glucuronosohydrolase, EC 3.2.1.31
   2 H2O + 4 H+ + Bilirubin-bisglucuronoside => 2 Glucuronate + D-Urobilinogen  (cytosol)

103. Bilirubin beta-diglucuronide glucuronosohydrolase, EC 1.-.-.-, 3.2.1.31
   2 H2O + 6 H+ + Bilirubin-bisglucuronoside + Donor <=> 2 Glucuronate + D-Urobilinogen + Oxidized donor  (cytosol)

104. Undecaprenyl-diphospho-N-acetylmuramoyl-(N-acetylglucosamine)-, EC 6.3.1.2
   ATP + NH3 + Undecaprenyl-diphospho-N-acetylmuramoyl--N-acetylglucosamine-L-ala-D-glu-meso-2-6-diaminopimeloyl-D-ala-D-ala => ADP + Phosphate + H+ + Undecaprenyl-diphospho-N-acetylmuramoyl-(N-acetylglucosamine)-L-alanyl-D-glutaminyl-meso-2,6-diaminopimeloyl-D-alanyl-D-alanine  (cytosol)

105. L-Alanyl-tRNA:UDP-N-acetylmuramoyl-L-alanyl-D-glutamyl-L-lysyl-D-, EC 2.3.2.10
   Undecaprenyl-diphospho-N-acetylmuramoyl-(N-acetylglucosamine)-L-alanyl-D-glutaminyl-meso-2,6-diaminopimeloyl-D-alanyl-D-alanine + 5 Glycyl-tRNA(Gly) => 5 H+ + Undecaprenyl-diphospho-N-acetylmuramoyl-(N-acetylglucosamine)-L- alanyl-D-glutaminyl-meso-2,6-diaminopimeloyl-(glycyl)5-D-alanyl-D- alanine + 5 tRNA(Gly)  (cytosol)

106. L-Alanyl-tRNA:UDP-N-acetylmuramoyl-L-alanyl-D-glutamyl-L-lysyl-D-, EC 2.3.2.10
   4 H+ + Undecaprenyl-diphospho-N-acetylmuramoyl-(N-acetylglucosamine)-L- alanyl-D-isoglutaminyl-L-lysyl-(glycyl)5-D-alanyl-D-alanine + 5 tRNA(Gly) => Undecaprenyl-diphospho-N-acetylmuramoyl-(N-acetylglucosamine)-L-alanyl-D-isoglutaminyl-L-lysyl-D-alanyl-D-alanine + 5 Glycyl-tRNA(Gly)  (cytosol)

107. L-Alanyl-tRNA:UDP-N-acetylmuramoyl-L-alanyl-D-glutamyl-L-lysyl-D-, EC 2.3.2.10
   Undecaprenyl-diphospho-N-acetylmuramoyl-(N-acetylglucosamine)-L-alanyl-D-glutaminyl-L-lysyl-D-alanyl-D-alanine + 5 Glycyl-tRNA(Gly) => 5 H+ + Undecaprenyl-diphospho-N-acetylmuramoyl-(N-acetylglucosamine)-L- alanyl-D-glutaminyl-L-lysyl-(glycyl)5-D-alanyl-D-alanine + 5 tRNA(Gly)  (cytosol)

108. Gal-beta1->3GalNAc-beta1->4Gal-beta1->4Glc-beta1->1'Cer, EC 3.2.1.23
   H2O + GA1 => Galactose + GA2  (cytosol)

109. beta-D-Galactosyl-1,4-beta-D-glucosylceramide, EC 3.2.1.52
   H2O + GA2 => N-Acetyl-D-chondrosamine + LacCer  (cytosol)

110. Acylneuraminyl hydrolase, EC 3.2.1.18
   H2O + GQ1 => Neu5Ac + GT1b  (cytosol)

111. rxn03467, EC 3.2.1.18
   H2O + GT1b => Neu5Ac + GD1b  (cytosol)

112. rxn03548, EC 1.1.1.1
   trans-3-Chloro-2-propene-1-ol => 2 H+ + 3-Chloroallyl aldehyde  (cytosol)

113. ADPglucose:sn-glycerol-3-phosphate 2-beta-D-glucosyltransferase, EC 1.2.1.3
   H2O + 3-Chloroallyl aldehyde => 3 H+ + cis-3-Chloroacrylic acid  (cytosol)

114. rxn03549, EC 1.1.1.1
   cis-3-Chloro-2-propene-1-ol => 2 H+ + 3-Chloroallyl aldehyde  (cytosol)

115. beta-D-Galactopyranosyl-(13)-N-acetyl-D-hexosamine:phosphate, EC 2.4.1.211
   Phosphate + H+ + Lacto-N-biose <=> N-Acetyl-D-glucosamine + D-Galactose 1-phosphate  (cytosol)

116. ATP:N-acetyl-D-glucosamine 1-phosphotransferase, EC 2.7.1.162
   ATP + N-Acetyl-D-glucosamine <=> ADP + N-Acetyl-D-glucosamine1-phosphate  (cytosol)

117. N-acetyl-D-glucosamine 1-phosphatase (periplasm), EC 3.1.3.10
   H2O + N-Acetyl-D-glucosamine1-phosphate => Phosphate + H+ + N-Acetyl-D-glucosamine  (cytosol)

118. UDP-N-acetylglucosamine diphosphorylase, EC 2.7.7.23
   UTP + N-Acetyl-D-glucosamine1-phosphate <=> PPi + UDP-N-acetyl-D-galactosamine  (cytosol)

119. UDP-N-acetyl-D-galactosamine:D-glucuronyl-N-acetyl-1,3-beta-D-, EC 2.4.1.175
   UDP-N-acetyl-D-galactosamine + D-Glucuronyl-N-acetyl-1,3-beta-D-galactosaminylproteoglycan <=> UDP + N-Acetyl-beta-D-galactosaminyl-1,4-beta-D-glucuronyl-N-acetyl-1,3- beta-D-galactosaminylproteoglycan  (cytosol)

120. UDP-N-acetyl-D-galactosamine pyrophosphohydrolase (periplasm), EC 3.6.1.45
   H2O + UDP-N-acetyl-D-galactosamine => UMP + N-Acetyl-D-galactosamine 1-phosphate  (cytosol)

121. UDPMurAc(oyl-L-Ala-D-gamma-Glu-L-Lys-D-Ala-D-Ala):undecaprenyl-, EC 2.7.8.13
   Undecaprenylphosphate + UDP-N-acetylmuramoyl-L-alanyl-D-glutamyl-L-lysyl-D-alanyl-D-alanine <=> UMP + N-acetylmuramoyl-L-alanyl-D-glutamyl-L-lysyl-D-alanyl-D-alanine-diphosphoundecaprenol  (cytosol)

122. UDP-N-acetylglucosamine-N-acetylmuramyl-(pentapeptide)pyrophosphoryl-undecaprenol N-acetylglucosamine transferase, EC 2.4.1.227
   UDP-N-acetylglucosamine + N-acetylmuramoyl-L-alanyl-D-glutamyl-L-lysyl-D-alanyl-D-alanine-diphosphoundecaprenol <=> UDP + Undecaprenyl-diphospho-N-acetylmuramoyl-(N-acetylglucosamine)-L-alanyl-D-glutamyl-L-lysyl-D-alanyl-D-alanine  (cytosol)

123. Undecaprenyl-diphospho-N-acetylmuramoyl-(N-acetylglucosamine)-, EC 6.3.1.2
   ATP + NH3 + Undecaprenyl-diphospho-N-acetylmuramoyl-(N-acetylglucosamine)-L-alanyl-D-glutamyl-L-lysyl-D-alanyl-D-alanine => ADP + Phosphate + H+ + Undecaprenyl-diphospho-N-acetylmuramoyl-(N-acetylglucosamine)-L-alanyl-D-glutaminyl-L-lysyl-D-alanyl-D-alanine  (cytosol)

124. N-acetyl-D-galactosamine 1-phosphatase (periplasm), EC 3.1.3.10
   H2O + N-Acetyl-D-galactosamine 1-phosphate => Phosphate + H+ + N-Acetyl-D-chondrosamine  (cytosol)

125. D-galactose 1-phosphatase, EC 3.1.3.10
   H2O + D-Galactose 1-phosphate => Phosphate + H+ + Galactose  (cytosol)

126. trans-hexaprenyltranstransferase, EC 2.5.1.30
   Isopentenyldiphosphate + all-trans-Hexaprenyl diphosphate => PPi + all-trans-Heptaprenyl diphosphate  (cytosol)

127. rxn12008, EC 2.5.1.-
   Isopentenyldiphosphate + all-trans-Heptaprenyl diphosphate => PPi + Farnesylfarnesylgeraniol  (cytosol)

128. (E)-octaprenyl-diphosphate:isopentenyl-diphosphate, EC 2.5.1.11
   Isopentenyldiphosphate + Farnesylfarnesylgeraniol => PPi + Solanesyl diphosphate  (cytosol)

129. (E)-nonaprenyl-diphosphate:isopentenyl-diphosphatenonaprenyltranstransferase, EC 2.5.1.-
   Isopentenyldiphosphate + Solanesyl diphosphate => PPi + all trans Decaprenyl diphosphate  (cytosol)

130. di-trans,poly-cis-decaprenyl-diphosphate:isopentenyl-diphosphate, EC 2.5.1.31
   Isopentenyldiphosphate + all trans Decaprenyl diphosphate => PPi + Bactoprenyl diphosphate  (cytosol)

131. murein polymerizing transglycosylase 2 (three linked units)
   Undecaprenyl-diphospho-N-acetylmuramoyl--N-acetylglucosamine-L-ala-D-glu-meso-2-6-diaminopimeloyl-D-ala-D-ala + two linked disacharide pentapeptide murein units (uncrosslinked, middle of chain) <=> Bactoprenyl diphosphate + three linked disacharide pentapeptide murein units (uncrosslinked, middle of chain)  (cytosol)

132. murein crosslinking transpeptidase 1A:(A2pm->D-ala) (periplasm)
   three linked disacharide pentapeptide murein units (uncrosslinked, middle of chain) <=> 2 D-Alanine + three disacharide linked murein units (pentapeptide crosslinked tetrapeptide (A2pm->D-ala) tetrapeptide corsslinked tetrapeptide (A2pm->D-ala)) (middle of chain)  (cytosol)

133. murein D,D-carboxypeptidase (murein5px4p) (periplasm), EC 3.4.16.4
   H2O + two disacharide linked murein units, pentapeptide crosslinked tetrapeptide (A2pm->D-ala) (middle of chain) <=> D-Alanine + two disacharide linked murein units, tetrapeptide corsslinked tetrapeptide (A2pm->D-ala) (middle of chain)  (cytosol)

134. murein D,D-carboxypeptidase (murein5px4px4p) (periplasm), EC 3.4.16.4
   H2O + three disacharide linked murein units (pentapeptide crosslinked tetrapeptide (A2pm->D-ala) tetrapeptide corsslinked tetrapeptide (A2pm->D-ala)) (middle of chain) <=> D-Alanine + three disacharide linked murein units (tetrapeptide crosslinked tetrapeptide (A2pm->D-ala) & tetrapeptide corsslinked tetrapeptide (A2pm->D-ala)) (middle of chain)  (cytosol)

135. murein D,D-carboxypeptidase (murein5p5p) (periplasm), EC 3.4.16.4
   H2O + two linked disacharide pentapeptide murein units (uncrosslinked, middle of chain) <=> D-Alanine + two linked disacharide pentapeptide and tetrapeptide murein units (uncrosslinked, middle of chain)  (cytosol)

136. murein D,D-carboxypeptidase (murein5p4p) (periplasm), EC 3.4.16.4
   H2O + two linked disacharide pentapeptide and tetrapeptide murein units (uncrosslinked, middle of chain) <=> D-Alanine + two linked disacharide tetrapeptide murein units (uncrosslinked, middle of chain)  (cytosol)

137. murein D,D-carboxypeptidase (murein5p3p) (periplasm), EC 3.4.16.4
   H2O + two linked disacharide pentapeptide and tripeptide murein units (uncrosslinked, middle of chain) <=> D-Alanine + two linked disacharide tetrapeptide and tripeptide murein units (uncrosslinked, middle of chain)  (cytosol)

138. murein L,D-carboxypeptidase (murein4p4p) (periplasm), EC 3.4.17.13
   H2O + two linked disacharide tetrapeptide murein units (uncrosslinked, middle of chain) <=> D-Alanine + two linked disacharide tetrapeptide and tripeptide murein units (uncrosslinked, middle of chain)  (cytosol)

139. murein L,D-carboxypeptidase (murein4p3p) (periplasm), EC 3.4.17.13
   H2O + two linked disacharide tetrapeptide and tripeptide murein units (uncrosslinked, middle of chain) <=> D-Alanine + two linked disacharide tripeptide murein units (uncrosslinked, middle of chain)  (cytosol)

140. murein D,D-endopeptidase (murein5px4p) (periplasm)
   H2O + two disacharide linked murein units, pentapeptide crosslinked tetrapeptide (A2pm->D-ala) (middle of chain) <=> two linked disacharide pentapeptide and tetrapeptide murein units (uncrosslinked, middle of chain)  (cytosol)

141. nitric oxide, NAD(P)H2:oxygen oxidoreductase, EC 1.14.12.17
   NADH + 2 O2 + 2 NO => NAD + H+ + 2 Nitrate  (cytosol)

142. nitric oxide, NADPH2:oxygen oxidoreductase, EC 1.14.12.17
   NADPH + 2 O2 + 2 NO => NADP + H+ + 2 Nitrate  (cytosol)

143. L-serine:NADP+ 3-oxidoreductase, EC 1.1.1.276
   NADPH + H+ + 2-Aminomalonate semialdehyde => NADP + L-Serine  (cytosol)

144. 2,3-Dihydroxybenzoate:L-serine ligase, EC 6.3.2.14
   ATP + L-Serine + 2,3-Dihydroxybenzoate => ADP + Phosphate + H+ + 2,3-Dihydroxy-N-benzoyl-L-serine  (cytosol)

145. 2,3-Dihydroxybenzoate:L-serine ligase, EC 6.3.2.14
   ATP + L-Serine + 2,3-Dihydroxybenzoate => PPi + AMP + 2,3-Dihydroxy-N-benzoyl-L-serine  (cytosol)

146. Phosphatidylserine syntase (n-C12:0), EC 2.7.8.8
   L-Serine + CDP-1,2-didodecanoylglycerol => CMP + H+ + phosphatidylserine didodecanoyl  (cytosol)

147. Phosphatidylserine decarboxylase (n-C12:0), EC 4.1.1.65
   2 H+ + phosphatidylserine didodecanoyl <=> CO2 + phosphatidylethanolamine didodecanoyl  (cytosol)

148. Phosphatidylserine syntase (n-C14:0), EC 2.7.8.8
   L-Serine + CDP-1,2-ditetradecanoylglycerol => CMP + H+ + phosphatidylserine ditetradecanoyl  (cytosol)

149. Phosphatidylserine decarboxylase (n-C14:0), EC 4.1.1.65
   2 H+ + phosphatidylserine ditetradecanoyl <=> CO2 + phosphatidylethanolamine ditetradecanoyl  (cytosol)

150. Phosphatidylserine syntase (n-C14:1), EC 2.7.8.8
   L-Serine + CDP-1,2-ditetradec-7-enoylglycerol => CMP + H+ + phosphatidylserine ditetradec-7-enoyl  (cytosol)

151. Phosphatidylserine decarboxylase (n-C14:1), EC 4.1.1.65
   2 H+ + phosphatidylserine ditetradec-7-enoyl <=> CO2 + phosphatidylethanolamine ditetradec-7-enoyl  (cytosol)

152. Phosphatidylserine syntase (n-C16:0), EC 2.7.8.8
   L-Serine + CDP-1,2-dihexadecanoylglycerol => CMP + H+ + phosphatidylserine dihexadecanoyl  (cytosol)

153. Phosphatidylserine decarboxylase (n-C16:0), EC 4.1.1.65
   2 H+ + phosphatidylserine dihexadecanoyl <=> CO2 + phosphatidylethanolamine dihexadecanoyl  (cytosol)

154. Phosphatidylserine syntase (n-C16:1), EC 2.7.8.8
   L-Serine + CDP-1,2-dihexadec-9-enoylglycerol => CMP + H+ + phosphatidylserine dihexadec-9-enoyl  (cytosol)

155. Phosphatidylserine decarboxylase (n-C16:1), EC 4.1.1.65
   2 H+ + phosphatidylserine dihexadec-9-enoyl <=> CO2 + phosphatidylethanolamine dihexadec-9enoyl  (cytosol)

156. cyclopropane fatty acid synthase (Phosphatidylethanolamine, n-C16:0), EC 2.1.1.79
   2 S-Adenosyl-L-methionine + phosphatidylethanolamine dihexadec-9enoyl => 2 S-Adenosyl-homocysteine + 3 H+ + cyclopropane phosphatidylethanolamine dihexadec-9,10-cyclo-anoyl  (cytosol)

157. Phosphatidylserine syntase (n-C18:0), EC 2.7.8.8
   L-Serine + CDP-1,2-dioctadecanoylglycerol => CMP + H+ + phosphatidylserine dioctadecanoyl  (cytosol)

158. Phosphatidylserine decarboxylase (n-C18:0), EC 4.1.1.65
   2 H+ + phosphatidylserine dioctadecanoyl <=> CO2 + phosphatidylethanolamine dioctadecanoyl  (cytosol)

159. Phosphatidylserine syntase (n-C18:1), EC 2.7.8.8
   L-Serine + CDP-1,2-dioctadec-11-enoylglycerol => CMP + H+ + phosphatidylserine dioctadec-11-enoyl  (cytosol)

160. Phosphatidylserine decarboxylase (n-C18:1), EC 4.1.1.65
   2 H+ + phosphatidylserine dioctadec-11-enoyl <=> CO2 + phosphatidylethanolamine dioctadec-11-enoyl  (cytosol)

161. cyclopropane fatty acid synthase (Phosphatidylethanolamine, n-C18:0), EC 2.1.1.79
   2 S-Adenosyl-L-methionine + phosphatidylethanolamine dioctadec-11-enoyl => 2 S-Adenosyl-homocysteine + 3 H+ + cyclopropane phosphatidylethanolamine dioctadec-11,12-cyclo-anoyl  (cytosol)

162. Phosphatidylserine syntase (Ecoli), EC 2.7.8.8
   L-Serine + CDP-diacylglycerol => CMP + phosphatidylserine (Ecoli)  (cytosol)

163. Phosphatidylserine decarboxylase (Ecoli), EC 4.1.1.65
   H+ + phosphatidylserine (Ecoli) => CO2 + Phosphatidylethanolamine (Ecoli)  (cytosol)

164. isoheptadecanoyl-CDPdiacylglycerol-serine O-phosphatidyltransferase, EC 2.7.8.8
   L-Serine + CDP-1,2-diisoheptadecanoylglycerol => CMP + H+ + Diisoheptadecanoylphosphatidylserine  (cytosol)

165. anteisoheptadecanoyl-CDPdiacylglycerol-serine O-phosphatidyltransferase, EC 2.7.8.8
   L-Serine + CDP-1,2-dianteisoheptadecanoylglycerol => CMP + H+ + Dianteisoheptadecanoylphosphatidylserine  (cytosol)

166. isotetradecanoyl-CDPdiacylglycerol-serine O-phosphatidyltransferase, EC 2.7.8.8
   L-Serine + CDP-1,2-diisotetradecanoylglycerol => CMP + H+ + Diisotetradecanoylphosphatidylserine  (cytosol)

167. isopentadecanoyl-CDPdiacylglycerol-serine O-phosphatidyltransferase, EC 2.7.8.8
   L-Serine + CDP-1,2-diisopentadecanoylglycerol => CMP + H+ + Diisopentadecanoylphosphatidylserine  (cytosol)

168. anteisopentadecanoyl-CDPdiacylglycerol-serine O-phosphatidyltransferase, EC 2.7.8.8
   L-Serine + CDP-1,2-dianteisopentadecanoylglycerol => CMP + H+ + Dianteisopentadecanoylphosphatidylserine  (cytosol)

169. isohexadecanoyl-CDPdiacylglycerol-serine O-phosphatidyltransferase, EC 2.7.8.8
   L-Serine + CDP-1,2-diisohexadecanoylglycerol => CMP + H+ + Diisohexadecanoylphosphatidylserine  (cytosol)

170. rxn04286
   dTDP-4-oxo-6-deoxy-D-glucose <=> dTDP-3-oxo-6-deoxy-D-glucose  (cytosol)

171. rxn04866, EC 1.1.1.271
   NADPH + H+ + GDP-4-keto-6-L-deoxygalactose => NADP + GDP-L-fucose  (cytosol)

172. 5'-ribonucleotide phosphohydrolase, EC 3.1.3.5
   H2O + 5'-Ribonucleotide => Phosphate + H+ + Ribonucleoside  (cytosol)

173. FACOAL140(ISO), EC 6.2.1.3
   ATP + CoA + H+ + fa1 => PPi + AMP + fa1coa  (cytosol)

174. isotetradecanoyl-1-acylglycerol-3-phosphate O-acyltransferase, EC 2.3.1.51
   fa1coa + 1-isotetradecanoyl-sn-glycerol 3-phosphate => CoA + 1,2-diisotetradecanoyl-sn-glycerol 3-phosphate  (cytosol)

175. isotetradecanoyl-phosphatidate cytidylyltransferase, EC 2.7.7.41
   CTP + 1,2-diisotetradecanoyl-sn-glycerol 3-phosphate <=> PPi + CDP-1,2-diisotetradecanoylglycerol  (cytosol)

176. FACOAL150(anteiso), EC 6.2.1.3
   ATP + CoA + H+ + fa4 => PPi + AMP + fa4coa  (cytosol)

177. anteisopentadecanoyl-1-acylglycerol-3-phosphate O-acyltransferase, EC 2.3.1.51
   fa4coa + 1-anteisopentadecanoyl-sn-glycerol 3-phosphate => CoA + 1,2-dianteisopentadecanoyl-sn-glycerol 3-phosphate  (cytosol)

178. anteisopentadecanoyl-phosphatidate cytidylyltransferase, EC 2.7.7.41
   CTP + 1,2-dianteisopentadecanoyl-sn-glycerol 3-phosphate <=> PPi + CDP-1,2-dianteisopentadecanoylglycerol  (cytosol)

179. FACOAL150(ISO), EC 6.2.1.3
   ATP + CoA + H+ + fa3 => PPi + AMP + fa3coa  (cytosol)

180. isopentadecanoyl-1-acylglycerol-3-phosphate O-acyltransferase, EC 2.3.1.51
   fa3coa + 1-isopentadecanoyl-sn-glycerol 3-phosphate => CoA + 1,2-diisopentadecanoyl-sn-glycerol 3-phosphate  (cytosol)

181. isopentadecanoyl-phosphatidate cytidylyltransferase, EC 2.7.7.41
   CTP + 1,2-diisopentadecanoyl-sn-glycerol 3-phosphate <=> PPi + CDP-1,2-diisopentadecanoylglycerol  (cytosol)

182. FACOAL160(ISO), EC 6.2.1.3
   ATP + CoA + H+ + fa6 => PPi + AMP + fa6coa  (cytosol)

183. isohexadecanoyl-1-acylglycerol-3-phosphate O-acyltransferase, EC 2.3.1.51
   fa6coa + 1-isohexadecanoyl-sn-glycerol 3-phosphate => CoA + 1,2-diisohexadecanoyl-sn-glycerol 3-phosphate  (cytosol)

184. isohexadecanoyl-phosphatidate cytidylyltransferase, EC 2.7.7.41
   CTP + 1,2-diisohexadecanoyl-sn-glycerol 3-phosphate <=> PPi + CDP-1,2-diisohexadecanoylglycerol  (cytosol)